Organism: Rugamonas DEMB1, genome GCF_029834475.1 (Betaproteobacteria); 10 of 21 orthologous groups of one pathway present.

- SUI1, Translation initiation factor 1 (eIF-1/SUI1) (COG0023): QC826_RS09930 (WP_279766433.1, 120 aa)
- TufA, Translation elongation factor EF-Tu, a GTPase (COG0050): QC826_RS27375 (WP_279763253.1, 396 aa)
- Pth, Peptidyl-tRNA hydrolase (COG0193; EC 3.1.1.29): QC826_RS26940 (WP_279763212.1, 194 aa)
  an N-acyl-L-alpha-aminoacyl-tRNA + H2O = an N-acyl-L-amino acid + a tRNA + H(+)
- PrfA, Protein chain release factor RF1 (COG0216): QC826_RS28725 (WP_279763464.1, 358 aa)
- Efp, Translation elongation factor P (EF-P)/translation initiation factor 5A (eIF-5A) (COG0231): QC826_RS08955 (WP_279765255.1, 191 aa)
- Tsf, Translation elongation factor EF-Ts (COG0264): QC826_RS16325 (WP_093383668.1, 303 aa)
- InfC, Translation initiation factor IF-3 (COG0290): QC826_RS16605 (WP_093383774.1, 173 aa)
- FusA, Translation elongation factor EF-G, a GTPase (COG0480): QC826_RS27380 (WP_093390889.1, 701 aa)
- PrfB, Protein chain release factor PrfB (COG1186): QC826_RS08515 (WP_279765196.1, 131 aa), QC826_RS11720 (WP_279765779.1, 367 aa)
- PrfC, Peptide chain release factor RF-3 (COG4108): QC826_RS16495 (WP_093383736.1, 555 aa)
Not found in this genome: InfA (COG0361), InfB (COG0532), SUI2 (COG1093), GCD2 (COG1184), eRF1 (COG1503), GCD7 (COG1601), TIF6 (COG1976), EFB1 (COG2092), SelB (COG3276), TEF1 (COG5256), GCD11 (COG5257)

Pathway or system: Translation factors.
